Pyridoxine 5'-phosphate biosynthesis in Flavihumibacter petaseus NBRC 106054

Class: Cofactor biosynthesis. Proteins placed by automatic annotation (unreviewed entries).

Sub-pathway: pyridoxine 5'-phosphate from D-erythrose 4-phosphate
Step 3 of 5: phosphoserine transaminase (EC 2.6.1.52). Genes: serC (FPE01S_01_08740, A0A0E9MWA6)
  O-phospho-L-serine + 2-oxoglutarate = 3-phosphooxypyruvate + L-glutamate [RHEA:14329]
  4-(phosphooxy)-L-threonine + 2-oxoglutarate = (R)-3-hydroxy-2-oxo-4-phosphooxybutanoate + L-glutamate [RHEA:16573]
Step 5 of 5: pyridoxine 5'-phosphate synthase (EC 2.6.99.2). Genes: pdxJ (FPE01S_02_06000, A0A0E9N2E8)
  3-amino-2-oxopropyl phosphate + 1-deoxy-D-xylulose 5-phosphate = pyridoxine 5'-phosphate + phosphate + 2 H2O + H(+) [RHEA:15265]
